MapMan bin: RNA biosynthesis > RNA polymerase II-dependent transcription > transcription initiation > TFIIh basal transcription factor complex > core module > component TFB5
Species: Durio zibethinus
Database: MapMan bin assignment (PLAZA 5.0)
Identifier: 15.3.3.5.1.7
Parent bin: RNA biosynthesis > RNA polymerase II-dependent transcription > transcription initiation > TFIIh basal transcription factor complex > core module

Genes assigned to this bin (1):
- Duzib084G0284
